DNA damage response > DNA-protein crosslink (DPC) repair > protein component peptidase (WSS1a)
Malus domestica, MapMan bin assignment (PLAZA 5.0)

Identifier: 14.10.2
Parent bin: DNA damage response > DNA-protein crosslink (DPC) repair

Genes assigned to this bin (2):
- MD09G1157700
- MD11G1201700
